23S rRNA modification in Aquisediminimonas profunda DS48-3

Genome GCF_019443285.1 (Alphaproteobacteria); 5 of 12 orthologous groups present.

- RlmE, 23S rRNA U2552 (ribose-2'-O)-methylase RlmE/FtsJ (COG0293; EC 2.1.1.166): K0O24_RS08030 (WP_219895310.1, 222 aa)
- RlmH, 23S rRNA pseudoU1915 N3-methylase RlmH (COG1576; EC 2.1.1.177): K0O24_RS09075 (WP_219892431.1, 140 aa)
- RlmK, 23S rRNA G2069 N7-methylase RlmK or C1962 C5-methylase RlmI (COG1092; EC 2.1.1.264): K0O24_RS10005 (WP_219892596.1, 289 aa)
- RlmN, 23S rRNA A2503 and tRNA A37 adenine C2-methylase RlmN (COG0820; EC 2.1.1.192): K0O24_RS04760 (WP_219894683.1, 394 aa)
- RluA, 23S rRNA- or tRNA-specific pseudouridine synthase RluA (COG0564; EC 5.4.99.28;EC 5.4.99.29): K0O24_RS00040 (WP_219893819.1, 374 aa), K0O24_RS09885 (WP_246610946.1, 222 aa), K0O24_RS14195 (WP_219893354.1, 317 aa)
Not found in this genome: RlmF (COG3129), RlmJ (COG2961), RlmL (COG0116), RlmM (COG2933), RlhA (COG0826), MrnC (COG1939), YhaM (COG3481)
